Organism: Thalassospira alkalitolerans. Proteins placed by automatic annotation (unreviewed entries).

Member: cytochrome-c oxidase (EC 7.1.1.9). Genes: TALK_13985 (A0A1Y2L9J4), TALK_06485 (A0A1Y2LE82)
  4 Fe(II)-[cytochrome c] + O2 + 8 H(+)(in) = 4 Fe(III)-[cytochrome c] + 2 H2O + 4 H(+)(out) [RHEA:11436]
Other members. Genes: TALK_13995 (A0A1Y2L9C0)

Pathway: oxidative phosphorylation (energy metabolism) in Thalassospira alkalitolerans.
